Menaquinone biosynthesis in Rhodomicrobium vannielii ATCC 17100

Genome GCF_000166055.1 (Alphaproteobacteria); 3 of 12 orthologous groups present.

- MenH, 2-succinyl-6-hydroxy-2,4-cyclohexadiene-1-carboxylate synthase (COG0596; EC 4.2.99.20): RVAN_RS00565 (WP_013417811.1, 310 aa), RVAN_RS00680 (WP_013417834.1, 336 aa), RVAN_RS02335 (WP_013418159.1, 336 aa), RVAN_RS02665 (WP_013418221.1, 307 aa), RVAN_RS03955 (WP_013418473.1, 284 aa), RVAN_RS05180 (WP_013418709.1, 250 aa), RVAN_RS05250 (WP_013418722.1, 304 aa), RVAN_RS06850 (WP_013419025.1, 304 aa), RVAN_RS08375 (WP_013419310.1, 308 aa), RVAN_RS11190 (WP_041789019.1, 274 aa), RVAN_RS12625 (WP_013420099.1, 233 aa), RVAN_RS13330 (WP_013420237.1, 321 aa), RVAN_RS15720 (WP_013420701.1, 333 aa)
  5-enolpyruvoyl-6-hydroxy-2-succinyl-cyclohex-3-ene-1-carboxylate = (1R,6R)-6-hydroxy-2-succinyl-cyclohexa-2,4-diene-1-carboxylate + pyruvate
- MenE/FadK, O-succinylbenzoic acid-CoA ligase (COG0318; EC 6.2.1.26): RVAN_RS01630 (WP_013418020.1, 505 aa), RVAN_RS04370 (WP_155942344.1, 579 aa), RVAN_RS08345 (WP_013419304.1, 540 aa), RVAN_RS19365 (WP_245258083.1, 91 aa), RVAN_RS20420 (WP_155942512.1, 170 aa)
  2-succinylbenzoate + ATP + CoA = 2-succinylbenzoyl-CoA + AMP + diphosphate
- FadM, 1,4-dihydroxy-2-naphthoyl-CoA hydrolase (COG0824; EC 3.1.2.28): RVAN_RS01210 (WP_013417937.1, 150 aa), RVAN_RS09980 (WP_041787453.1, 154 aa)
  1,4-dihydroxy-2-naphthoyl-CoA + H2O = 1,4-dihydroxy-2-naphthoate + CoA + H(+)
Not found in this genome: MenF (COG1169), MenD (COG1165), MenC (COG1441), MenB (COG0447), MenA (COG1575), MqnA (COG1427), Add (COG1816), MtnN (COG0775), MqnD (COG2107)
